# RNA biosynthesis > RNA polymerase II-dependent transcription > transcription co-activation > MEDIATOR complex > tail module > component MED5/MED24/MED33

Organism: Salvia bowleyana
Source: MapMan bin assignment (PLAZA 5.0)

Genes assigned to this bin (2):
- SalBow2G2440
- SalBow4G2265

Identifier: 15.3.4.4.3.3
Parent bin: RNA biosynthesis > RNA polymerase II-dependent transcription > transcription co-activation > MEDIATOR complex > tail module
